Starch and sucrose metabolism - Planococcus faecalis
KEGG pathway pfae00500
Organism: Planococcus faecalis (Prokaryotes > Bacteria > Bacilli > Planococcus)
Projected from a reference pathway through KEGG orthologs, so not all of it need apply to this organism.
Class: Metabolism > Carbohydrate metabolism

## Glycogen biosynthesis, glucose-1P => glycogen/starch (module M00854, complete in this genome)
1) D-Glucose 1-phosphate => UDP-glucose. UTP + D-Glucose 1-phosphate <=> Diphosphate + UDP-glucose (R00289, EC 2.7.7.9). Catalysed by UTP--glucose-1-phosphate uridylyltransferase: AJGP001_13085, AJGP001_13210, AJGP001_13685.
2) UDP-glucose => Amylose. Reaction R00292. No gene is listed for this step.
3) From the substrate of step 1: D-Glucose 1-phosphate => ADP-glucose. ATP + D-Glucose 1-phosphate <=> Diphosphate + ADP-glucose (R00948, EC 2.7.7.27). Catalysed by glucose-1-phosphate adenylyltransferase: AJGP001_01725, AJGP001_01730.
4) ADP-glucose => Amylose. ADP-glucose + Amylose <=> ADP + Amylose (R02421, EC 2.4.1.21). Catalysed by starch synthase: AJGP001_01735.
5) Amylose <=> Starch (R02110, EC 2.4.1.18). Catalysed by 1,4-alpha-glucan branching enzyme: AJGP001_01720.

## Glycogen degradation, glycogen => glucose-6P (module M00855, partly present)
1) Starch => D-Glucose 1-phosphate. Starch + Orthophosphate <=> Amylose + D-Glucose 1-phosphate (R02111, EC 2.4.1.1). Catalysed by glycogen phosphorylase: AJGP001_01740.
2) D-Glucose 1-phosphate <=> D-Glucose 6-phosphate (R08639, EC 5.4.2.2). Catalysed by phosphoglucomutase: AJGP001_05200.

## Further reactions
* D-Glucose => D-Glucose 6-phosphate. ATP + D-Glucose <=> ADP + D-Glucose 6-phosphate (R00299, EC 2.7.1.2). Catalysed by glucokinase: AJGP001_03315.
* D-Glucose 6-phosphate <=> D-Fructose 6-phosphate (R00771, EC 5.3.1.9). Catalysed by glucose-6-phosphate isomerase: AJGP001_04475.
* Cellobiose => 6-Phospho-beta-D-glucosyl-(1,4)-D-glucose. Protein N(pi)-phospho-L-histidine + Cellobiose <=> Protein histidine + 6-Phospho-beta-D-glucosyl-(1,4)-D-glucose (R11172, EC 2.7.1.205). Catalysed by cellobiose PTS system EIIA component: celC (AJGP001_10105); cellobiose PTS system EIIB component: AJGP001_10100; cellobiose PTS system EIIC component: AJGP001_10110.
* 6-Phospho-beta-D-glucosyl-(1,4)-D-glucose => D-Glucose 6-phosphate + D-Glucose. 6-Phospho-beta-D-glucosyl-(1,4)-D-glucose + H2O <=> D-Glucose + D-Glucose 6-phosphate (R00839, EC 3.2.1.86). Catalysed by 6-phospho-beta-glucosidase: AJGP001_10115.
* Starch <=> Dextrin + Maltose (R02112, EC 3.2.1.133). Catalysed by cyclomaltodextrinase / maltogenic alpha-amylase / neopullulanase: AJGP001_12490.
* Maltose => D-Glucose. Maltose + H2O <=> 2 D-Glucose (R00028, EC 3.2.1.20). Catalysed by alpha-glucosidase: AJGP001_03340, AJGP001_04150, AJGP001_04485.
* Maltose => Maltose 6'-phosphate. Protein N(pi)-phospho-L-histidine + Maltose <=> Protein histidine + Maltose 6'-phosphate (R04111, EC 2.7.1.208). Catalysed by maltose/glucose PTS system EIICB component: AJGP001_16090.
* Dextrin => D-Glucose. Dextrin + H2O <=> D-Glucose + Dextrin (R01791, EC 3.2.1.10). Catalysed by oligo-1,6-glucosidase: AJGP001_03310.
* Cyclomaltodextrin => Maltodextrin. Cyclomaltodextrin + H2O <=> Maltodextrin (R03122, EC 3.2.1.54). Catalysed by cyclomaltodextrinase / maltogenic alpha-amylase / neopullulanase: AJGP001_12490.
* Maltodextrin => Maltose. Maltodextrin + H2O <=> Maltose (R11262, EC 3.2.1.133). Catalysed by cyclomaltodextrinase / maltogenic alpha-amylase / neopullulanase: AJGP001_12490.
* Sucrose => D-Glucose + D-Fructose. Sucrose + H2O <=> D-Fructose + D-Glucose (R00801, EC 3.2.1.10, 3.2.1.20). Catalysed by oligo-1,6-glucosidase: AJGP001_03310; alpha-glucosidase: AJGP001_03340, AJGP001_04150, AJGP001_04485.
* D-Fructose => D-Fructose 6-phosphate. ATP + D-Fructose <=> ADP + D-Fructose 6-phosphate (R00760, EC 2.7.1.4). Catalysed by fructokinase: AJGP001_15275.
* Sucrose => Sucrose 6-phosphate. Sucrose + Protein N(pi)-phospho-L-histidine <=> Sucrose 6-phosphate + Protein histidine (R00811, EC 2.7.1.211). Catalysed by sucrose PTS system EIIBCA or EIIBC component: AJGP001_03150.
* Isomaltose => D-Glucose. Isomaltose + H2O <=> alpha-D-Glucose + D-Glucose (R01718, EC 3.2.1.10). Catalysed by oligo-1,6-glucosidase: AJGP001_03310.

## Modules complete in this genome
* Glycogen biosynthesis, glucose-1P => glycogen/starch (M00854)
